Cellulose degradation in Stachybotrys chartarum IBT 7711

Class: Glycan metabolism. Proteins placed by automatic annotation (unreviewed entries).

Other members. Genes: S7711_09204 (A0A084ALA5), S7711_05822 (A0A084AM60), S7711_09412 (A0A084AMN7), S7711_04966 (A0A084AR99), S7711_04759 (A0A084ASE6), S7711_01220 (A0A084AT17), S7711_02583 (A0A084B8W0), S7711_02617 (A0A084B8Z7)
